A KEGG organism pathway
Organism: Streptomyces stoeckheimensis (Prokaryotes > Bacteria > Actinomycetota > Streptomyces)
Genes are placed on KEGG's reference pathway by orthology. The organism may not use every step.
Only part of this genome's gene assignments is listed here.

[Reaction sequence 1]
Step 1: beta-D-Glucose 6-phosphate => D-Glucono-1,5-lactone 6-phosphate. beta-D-Glucose 6-phosphate + NADP+ <=> D-Glucono-1,5-lactone 6-phosphate + NADPH + H+ (R02736, EC 1.1.1.363, 1.1.1.49). Catalysed by glucose-6-phosphate 1-dehydrogenase: zwf (ACE1OC_30625). Alternatively: beta-D-Glucose 6-phosphate + NAD+ <=> D-Glucono-1,5-lactone 6-phosphate + NADH + H+ (R10907, EC 1.1.1.363). Catalysed by glucose-6-phosphate 1-dehydrogenase: zwf.
Step 2: D-Glucono-1,5-lactone 6-phosphate => 6-Phospho-D-gluconate. D-Glucono-1,5-lactone 6-phosphate + H2O <=> 6-Phospho-D-gluconate (R02035, EC 3.1.1.31). Catalysed by 6-phosphogluconolactonase: pgl (ACE1OC_30615).
Step 3: 6-Phospho-D-gluconate => D-Ribulose 5-phosphate. 6-Phospho-D-gluconate + NADP+ <=> D-Ribulose 5-phosphate + CO2 + NADPH + H+ (R01528, EC 1.1.1.44). Catalysed by 6-phosphogluconate dehydrogenase: gndA (ACE1OC_05800), gnd (ACE1OC_20620). Alternatively: 6-Phospho-D-gluconate + NAD+ <=> D-Ribulose 5-phosphate + CO2 + NADH + H+ (R10221, EC 1.1.1.343). Catalysed by 6-phosphogluconate dehydrogenase: gndA, gnd.

[Reaction sequence 2 (genes listed for only part of it)]
Step 1: D-Fructose 6-phosphate + D-Glyceraldehyde 3-phosphate <=> D-Erythrose 4-phosphate + D-Xylulose 5-phosphate (R01067, EC 2.2.1.1). Catalysed by transketolase: ACE1OC_07265.
Step 2: D-Erythrose 4-phosphate + D-Fructose 6-phosphate <=> Sedoheptulose 7-phosphate + D-Glyceraldehyde 3-phosphate. Sedoheptulose 7-phosphate + D-Glyceraldehyde 3-phosphate <=> D-Erythrose 4-phosphate + D-Fructose 6-phosphate (R08575, EC 2.2.1.2). Catalysed by transaldolase: tal (ACE1OC_30630).
Step 3: Sedoheptulose 7-phosphate + D-Glyceraldehyde 3-phosphate <=> D-Ribose 5-phosphate + D-Xylulose 5-phosphate (R01641, EC 2.2.1.1). Catalysed by transketolase: ACE1OC_07265.
Step 4: D-Xylulose 5-phosphate <=> D-Ribulose 5-phosphate. D-Ribulose 5-phosphate <=> D-Xylulose 5-phosphate (R01529, EC 5.1.3.1). Catalysed by ribulose-phosphate 3-epimerase: rpe (ACE1OC_33040).
Step 5: D-Ribulose 5-phosphate <=> D-Ribose 5-phosphate. Reaction R01056.

[Reaction sequence 3 (genes listed for only part of it)]
Step 1: beta-D-Glucose 6-phosphate => D-Glucono-1,5-lactone 6-phosphate. Reaction R02736 (zwf), as in step 1 of reaction sequence 1. Alternatively: Reaction R10907 (zwf), as in step 1 of reaction sequence 1.
Step 2: D-Glucono-1,5-lactone 6-phosphate => 6-Phospho-D-gluconate. Reaction R02035 (pgl), as in step 2 of reaction sequence 1.
Step 3: 6-Phospho-D-gluconate => D-Ribulose 5-phosphate. Reaction R01528 (gndA, gnd), as in step 3 of reaction sequence 1. Alternatively: Reaction R10221 (gndA, gnd), as in step 3 of reaction sequence 1.
Step 4: D-Ribulose 5-phosphate <=> D-Xylulose 5-phosphate. Reaction R01529 (rpe), as in step 4 of reaction sequence 2.
Step 5: From the product of step 3: D-Ribulose 5-phosphate <=> D-Ribose 5-phosphate. Reaction R01056.
Step 6: D-Ribose 5-phosphate + D-Xylulose 5-phosphate <=> Sedoheptulose 7-phosphate + D-Glyceraldehyde 3-phosphate. Reaction R01641 (ACE1OC_07265), as in step 3 of reaction sequence 2.
Step 7: Sedoheptulose 7-phosphate + D-Glyceraldehyde 3-phosphate <=> D-Erythrose 4-phosphate + D-Fructose 6-phosphate. Reaction R08575 (tal), as in step 2 of reaction sequence 2.
Step 8: D-Erythrose 4-phosphate + D-Xylulose 5-phosphate <=> D-Fructose 6-phosphate + D-Glyceraldehyde 3-phosphate. Reaction R01067 (ACE1OC_07265), as in step 1 of reaction sequence 2.
Step 9: D-Fructose 6-phosphate <=> alpha-D-Glucose 6-phosphate. alpha-D-Glucose 6-phosphate <=> D-Fructose 6-phosphate (R13199, EC 5.3.1.9). Catalysed by glucose-6-phosphate isomerase: pgi (ACE1OC_30610).
Step 10: alpha-D-Glucose 6-phosphate <=> beta-D-Glucose 6-phosphate (R02739, EC 5.3.1.9). Catalysed by glucose-6-phosphate isomerase: pgi.

[Further reactions]
* 2-Dehydro-3-deoxy-D-gluconate => 2-Dehydro-3-deoxy-6-phospho-D-gluconate. ATP + 2-Dehydro-3-deoxy-D-gluconate <=> ADP + 2-Dehydro-3-deoxy-6-phospho-D-gluconate (R01541, EC 2.7.1.45). Catalysed by 2-dehydro-3-deoxygluconokinase: ACE1OC_28035.
* D-Fructose 1,6-bisphosphate => D-Fructose 6-phosphate. D-Fructose 1,6-bisphosphate + H2O <=> D-Fructose 6-phosphate + Orthophosphate (R00762, EC 3.1.3.11). Catalysed by fructose-1,6-bisphosphatase II: glpX (ACE1OC_14955).
* alpha-D-Glucose 6-phosphate <=> beta-D-Fructose 6-phosphate (R02740, EC 5.3.1.9). Catalysed by glucose-6-phosphate isomerase: pgi.
* D-Ribose <=> D-Ribose 5-phosphate. ATP + D-Ribose <=> ADP + D-Ribose 5-phosphate (R01051, EC 2.7.1.15). Catalysed by ribokinase: rbsK (ACE1OC_29865).
* 2-Deoxy-D-ribose 5-phosphate <=> D-Glyceraldehyde 3-phosphate. 2-Deoxy-D-ribose 5-phosphate <=> D-Glyceraldehyde 3-phosphate + Acetaldehyde (R01066, EC 4.1.2.4). Catalysed by deoxyribose-phosphate aldolase: deoC (ACE1OC_15890).
* Deoxyribose <=> 2-Deoxy-D-ribose 5-phosphate. 2-Deoxy-D-ribose 5-phosphate + ADP <=> Deoxyribose + ATP (R02750, EC 2.7.1.15). Catalysed by ribokinase: rbsK.

Name of this pathway: Pentose phosphate pathway - Streptomyces stoeckheimensis
KEGG pathway ssto00030
Class: Metabolism > Carbohydrate metabolism

[Modules complete in this genome]
* Pentose phosphate pathway, oxidative phase, glucose-6P => ribulose-5P (M00006)
* Pentose phosphate pathway, non-oxidative phase, fructose-6P => ribose-5P (M00007)
